# Multi-process regulation > Rop-GTPase regulatory system > RopGEF guanine nucleotide exchange factor activities > exchange factor (PRONE)

Organism: Aquilegia oxysepala
Source: MapMan bin assignment (PLAZA 5.0)

Genes assigned to this bin (5):
Aqoxy7G01610, Aqoxy7G03835, Aqoxy6G01873, Aqoxy1G00792, Aqoxy7G00311

Identifier: 27.4.3.1
Parent bin: Multi-process regulation > Rop-GTPase regulatory system > RopGEF guanine nucleotide exchange factor activities
